N-acetylneuraminate degradation in Rhadina sibilatrix

Class: Amino-sugar metabolism. Proteins placed by automatic annotation (unreviewed entries).

Sub-pathway: D-fructose 6-phosphate from N-acetylneuraminate
Step 4 of 5: N-acetylglucosamine-6-phosphate deacetylase (EC 3.5.1.25). Genes: Amdhd2 (RHASIB_R03733, A0A7L2ML81)
  N-acetyl-D-glucosamine 6-phosphate + H2O = D-glucosamine 6-phosphate + acetate [RHEA:22936]
